DNA replication in Flavivirga aquatica

Class: Genetic information processing. Proteins placed by automatic annotation (unreviewed entries).

Member: ribonucleoside-diphosphate reductase (EC 1.17.4.1). Genes: A8C32_12225 (A0A1E5TDM6)
  a 2'-deoxyribonucleoside 5'-diphosphate + [thioredoxin]-disulfide + H2O = a ribonucleoside 5'-diphosphate + [thioredoxin]-dithiol [RHEA:23252]
Other members. Genes: A8C32_12220 (A0A1E5TDM0)
